# Cellular respiration > oxidative phosphorylation > NADH dehydrogenase complex > module N (electron input) > component NQO3/75kDa

Organism: Glycine max
Source: MapMan bin assignment (MapMan store resource 533)

Genes assigned to this bin (2):
- LOC100802040 (NADH dehydrogenase [ubiquinone] iron-sulfur protein 1, mitochondrial)
- LOC100776683 (NADH dehydrogenase [ubiquinone] iron-sulfur protein 1, mitochondrial)

Identifier: 2.4.1.1.3
Parent bin: Cellular respiration > oxidative phosphorylation > NADH dehydrogenase complex > module N (electron input)
